Organism: Chitinophaga parva. Proteins placed by automatic annotation (unreviewed entries).

Sub-pathway: GMP from XMP (L-Gln route)
Step 1 of 1: GMP synthase (glutamine-hydrolyzing) (EC 6.3.5.2). Genes: guaA (DCC81_07690, A0A2T7BQE1)
  XMP + L-glutamine + ATP + H2O = GMP + L-glutamate + AMP + diphosphate + 2 H(+) [RHEA:11680]

Pathway: GMP biosynthesis (purine metabolism) in Chitinophaga parva.
